CoA synthesis in Photobacterium phosphoreum
Subsystem of Photobacterium_phosphoreum_MAG_02_testmultiplegenomes (TheMEMOLab/SalmonMicrobialGenomeAtlas_SMGA), a genome-scale metabolic model of Photobacterium phosphoreum. It holds 11 reactions and 8 genes.

1. acyl-carrier protein synthase (ACPS1), EC 2.7.8.7
   apoprotein + Coenzyme A -> acyl carrier protein + proton + adenosine 3,5-bismonophosphate(4-)  (cytosol)
   Genes: Photobacterium_phosphoreum_MAG_02__testmultiplegenomes.RAST.CDS.1216

2. 3-methyl-2-oxobutanoate hydroxymethyltransferase (MOHMT), EC 2.1.2.11
   3-methyl-2-oxobutanoate + Water + 5,10-Methylenetetrahydrofolate -> 2-Dehydropantoate + 5,6,7,8-Tetrahydrofolate  (cytosol)
   Genes: Photobacterium_phosphoreum_MAG_02__testmultiplegenomes.RAST.CDS.2913

3. 2 dehydropantoate 2 reductase (DPRr)
   2-Dehydropantoate + proton + Nicotinamide adenine dinucleotide phosphate - reduced <-> Nicotinamide adenine dinucleotide phosphate + (R)-Pantoate  (cytosol)
   Genes: Photobacterium_phosphoreum_MAG_02__testmultiplegenomes.RAST.CDS.2068

4. pantothenate synthase (PANTS), EC 6.3.2.1
   beta-alanine + ATP + (R)-Pantoate -> AMP + proton + (R)-Pantothenate + Diphosphate  (cytosol)
   Genes: Photobacterium_phosphoreum_MAG_02__testmultiplegenomes.RAST.CDS.2914

5. Pantothenate Kinase (PNTK), EC 2.7.1.33
   ATP + (R)-Pantothenate -> D-4-Phosphopantothenate + ADP + proton  (cytosol)
   Genes: Photobacterium_phosphoreum_MAG_02__testmultiplegenomes.RAST.CDS.1428

6. Phosphopantothenate-Cysteine Ligase (PPNCL3), EC 6.3.2, 6.3.2.5
   D-4-Phosphopantothenate + ATP + L-cysteine -> N-((R)-4-Phosphopantothenoyl)-L-cysteine + AMP + proton + Diphosphate  (cytosol)
   Genes: Photobacterium_phosphoreum_MAG_02__testmultiplegenomes.RAST.CDS.740

7. Phosphopantothenoylcysteine Decarboxylase (PPCDC), EC 4.1.1.36
   N-((R)-4-Phosphopantothenoyl)-L-cysteine + proton -> Carbon dioxide + Pantetheine 4-phosphate  (cytosol)
   Genes: Photobacterium_phosphoreum_MAG_02__testmultiplegenomes.RAST.CDS.740

8. Phosphopantetheine Adenylyltransferase (Ec 2.7.7.3) (PTPAT)
   ATP + proton + Pantetheine 4-phosphate -> Dephospho-CoA + Diphosphate  (cytosol)
   Genes: Photobacterium_phosphoreum_MAG_02__testmultiplegenomes.RAST.CDS.749

9. Dephospho Coenzyme A Kinase (DPCOAK), EC 2.7.1.24
   ATP + Dephospho-CoA -> ADP + Coenzyme A + proton  (cytosol)
   Genes: Photobacterium_phosphoreum_MAG_02__testmultiplegenomes.RAST.CDS.3873

10. ATP:Pantothenate 4-Phosphotransferase (r0578)
   ATP + pantetheine <-> ADP + proton + Pantetheine 4-phosphate  (cytosol)
   Genes: Photobacterium_phosphoreum_MAG_02__testmultiplegenomes.RAST.CDS.1428

11. (R)-4-Phosphopantothenate:L-Cysteine Ligase Ec:6.3.2.5 (r0671)
   D-4-Phosphopantothenate + CTP + L-cysteine -> N-((R)-4-Phosphopantothenoyl)-L-cysteine + CMP + proton + Diphosphate  (cytosol)
   Genes: Photobacterium_phosphoreum_MAG_02__testmultiplegenomes.RAST.CDS.740

Genes: Photobacterium_phosphoreum_MAG_02__testmultiplegenomes.RAST.CDS.1216, Photobacterium_phosphoreum_MAG_02__testmultiplegenomes.RAST.CDS.3873, Photobacterium_phosphoreum_MAG_02__testmultiplegenomes.RAST.CDS.2068, Photobacterium_phosphoreum_MAG_02__testmultiplegenomes.RAST.CDS.2913, Photobacterium_phosphoreum_MAG_02__testmultiplegenomes.RAST.CDS.2914, Photobacterium_phosphoreum_MAG_02__testmultiplegenomes.RAST.CDS.1428, Photobacterium_phosphoreum_MAG_02__testmultiplegenomes.RAST.CDS.740, Photobacterium_phosphoreum_MAG_02__testmultiplegenomes.RAST.CDS.749